RNA processing > pre-mRNA splicing > spliceosome-associated non-snRNP MOS4-associated complex (MAC) > associated components > component MAC7
Triticum dicoccoides, MapMan bin assignment (PLAZA 5.0)

Identifier: 16.2.5.2.3
Parent bin: RNA processing > pre-mRNA splicing > spliceosome-associated non-snRNP MOS4-associated complex (MAC) > associated components

Genes assigned to this bin (2):
- LOC119285809 (RNA helicase aquarius-like)
- TRIDC4BG026010
